# Toluene degradation - Prauserella marina
KEGG pathway pmad00623
Organism: Prauserella marina (Prokaryotes > Bacteria > Actinomycetota > Prauserella)
Derived from the reference map by orthology, which does not show that the pathway is active here.
Class: Metabolism > Xenobiotics biodegradation and metabolism

## Reactions
- Benzaldehyde => Benzoate. Benzaldehyde + NAD+ + H2O <=> Benzoate + NADH + H+ (R01419, EC 1.2.1.28). Catalysed by benzaldehyde dehydrogenase (NAD): BAY61_20270.
- 3-Hydroxybenzaldehyde => 3-Hydroxybenzoate. 3-Hydroxybenzaldehyde + NAD+ + H2O <=> 3-Hydroxybenzoate + NADH + H+ (R07667, EC 1.2.1.28). Catalysed by benzaldehyde dehydrogenase (NAD): BAY61_20270.
- 4-Hydroxybenzaldehyde => 4-Hydroxybenzoate. 4-Hydroxybenzaldehyde + NAD+ + H2O <=> 4-Hydroxybenzoate + NADH + H+ (R01293, EC 1.2.1.28). Catalysed by benzaldehyde dehydrogenase (NAD): BAY61_20270.
- 4-Methylcatechol => 3-Methyl-cis,cis-hexadienedioate. 4-Methylcatechol + Oxygen <=> 3-Methyl-cis,cis-hexadienedioate (R05299, EC 1.13.11.1). Catalysed by catechol 1,2-dioxygenase: BAY61_14265.
- 3-Methyl-cis,cis-hexadienedioate => 4-Methylmuconolactone. 4-Methylmuconolactone <=> 3-Methyl-cis,cis-hexadienedioate (R05300, EC 5.5.1.1). Catalysed by muconate cycloisomerase: BAY61_08090.
- 3-Methyl-cis,cis-hexadienedioate <=> 3-Methylmuconolactone (R09229, EC 5.5.1.1). Catalysed by muconate cycloisomerase: BAY61_08090.
- 3-Chloro-2-methyldienelactone => 3-Chloro-2-methylmaleylacetate. 3-Chloro-2-methyldienelactone + H2O <=> 3-Chloro-2-methylmaleylacetate (R09220, EC 3.1.1.45). Catalysed by carboxymethylenebutenolidase: BAY61_01280, BAY61_04935, BAY61_28615.
- 2-Chloro-5-methyl-cis-dienelactone => 2-Chloro-5-methylmaleylacetate. 2-Chloro-5-methyl-cis-dienelactone + H2O <=> 2-Chloro-5-methylmaleylacetate (R09222, EC 3.1.1.45). Catalysed by carboxymethylenebutenolidase: BAY61_01280, BAY61_04935, BAY61_28615.
